# Pentose phosphate pathway - Celeribacter indicus
KEGG pathway cid00030
Organism: Celeribacter indicus (Prokaryotes > Bacteria > Alphaproteobacteria > Celeribacter)
The steps and any description are KEGG's general ones. This genome's genes are matched to them by orthology.
Class: Metabolism > Carbohydrate metabolism

The pentose phosphate pathway is a process of glucose turnover that produces NADPH as reducing equivalents and pentoses as essential parts of nucleotides. There are two different phases in the pathway. One is irreversible oxidative phase in which glucose-6P is converted to ribulose-5P by oxidative decarboxylation, and NADPH is generated. The other is reversible non-oxidative phase in which phosphorylated sugars are interconverted to generate xylulose-5P, ribulose-5P, and ribose-5P. Phosphoribosyl pyrophosphate (PRPP) formed from ribose-5P is an activated compound used in the biosynthesis of histidine and purine/pyrimidine nucleotides. This pathway map also shows the Entner-Doudoroff pathway where 6-P-gluconate is dehydrated and then cleaved into pyruvate and glyceraldehyde-3P.

## Pentose phosphate pathway (Pentose phosphate cycle) (module M00004, complete in this genome)
1. beta-D-Glucose 6-phosphate => D-Glucono-1,5-lactone 6-phosphate. beta-D-Glucose 6-phosphate + NADP+ <=> D-Glucono-1,5-lactone 6-phosphate + NADPH + H+ (R02736, EC 1.1.1.363, 1.1.1.49). Catalysed by glucose-6-phosphate 1-dehydrogenase: P73_2525. Alternatively: beta-D-Glucose 6-phosphate + NAD+ <=> D-Glucono-1,5-lactone 6-phosphate + NADH + H+ (R10907, EC 1.1.1.363). Catalysed by glucose-6-phosphate 1-dehydrogenase: P73_2525.
2. D-Glucono-1,5-lactone 6-phosphate => 6-Phospho-D-gluconate. D-Glucono-1,5-lactone 6-phosphate + H2O <=> 6-Phospho-D-gluconate (R02035, EC 3.1.1.31). Catalysed by 6-phosphogluconolactonase: P73_2526.
3. 6-Phospho-D-gluconate => D-Ribulose 5-phosphate. 6-Phospho-D-gluconate + NADP+ <=> D-Ribulose 5-phosphate + CO2 + NADPH + H+ (R01528, EC 1.1.1.44). Catalysed by 6-phosphogluconate dehydrogenase: P73_0861. Alternatively: 6-Phospho-D-gluconate + NAD+ <=> D-Ribulose 5-phosphate + CO2 + NADH + H+ (R10221, EC 1.1.1.343). Catalysed by 6-phosphogluconate dehydrogenase: P73_0861.
4. D-Ribulose 5-phosphate <=> D-Xylulose 5-phosphate (R01529, EC 5.1.3.1). Catalysed by ribulose-phosphate 3-epimerase: P73_0795.
5. From the product of step 3: D-Ribulose 5-phosphate <=> D-Ribose 5-phosphate. D-Ribose 5-phosphate <=> D-Ribulose 5-phosphate (R01056, EC 5.3.1.6). Catalysed by ribose 5-phosphate isomerase A: P73_3506; ribose 5-phosphate isomerase B: P73_3516, P73_4029.
6. D-Ribose 5-phosphate + D-Xylulose 5-phosphate <=> Sedoheptulose 7-phosphate + D-Glyceraldehyde 3-phosphate. Sedoheptulose 7-phosphate + D-Glyceraldehyde 3-phosphate <=> D-Ribose 5-phosphate + D-Xylulose 5-phosphate (R01641, EC 2.2.1.1). Catalysed by transketolase: P73_1566.
7. Sedoheptulose 7-phosphate + D-Glyceraldehyde 3-phosphate <=> D-Erythrose 4-phosphate + D-Fructose 6-phosphate (R08575, EC 2.2.1.2). Catalysed by transaldolase: P73_1179.
8. D-Erythrose 4-phosphate + D-Xylulose 5-phosphate <=> D-Fructose 6-phosphate + D-Glyceraldehyde 3-phosphate. D-Fructose 6-phosphate + D-Glyceraldehyde 3-phosphate <=> D-Erythrose 4-phosphate + D-Xylulose 5-phosphate (R01067, EC 2.2.1.1). Catalysed by transketolase: P73_1566.
9. D-Fructose 6-phosphate <=> alpha-D-Glucose 6-phosphate. alpha-D-Glucose 6-phosphate <=> D-Fructose 6-phosphate (R13199, EC 5.3.1.9). Catalysed by glucose-6-phosphate isomerase: pgi (P73_2527).
10. alpha-D-Glucose 6-phosphate <=> beta-D-Glucose 6-phosphate (R02739, EC 5.3.1.9). Catalysed by glucose-6-phosphate isomerase: pgi.

## Entner-Doudoroff pathway, glucose-6P => glyceraldehyde-3P + pyruvate (module M00008, complete in this genome)
1. beta-D-Glucose 6-phosphate => D-Glucono-1,5-lactone 6-phosphate. Reaction R02736 (P73_2525), as in step 1 of module M00004.
2. D-Glucono-1,5-lactone 6-phosphate => 6-Phospho-D-gluconate. Reaction R02035 (P73_2526), as in step 2 of module M00004.
3. 6-Phospho-D-gluconate => 2-Dehydro-3-deoxy-6-phospho-D-gluconate. 6-Phospho-D-gluconate <=> 2-Dehydro-3-deoxy-6-phospho-D-gluconate + H2O (R02036, EC 4.2.1.12). Catalysed by phosphogluconate dehydratase: P73_2938.
4. 2-Dehydro-3-deoxy-6-phospho-D-gluconate <=> D-Glyceraldehyde 3-phosphate + Pyruvate (R05605, EC 4.1.2.14). Catalysed by 2-dehydro-3-deoxyphosphogluconate aldolase / (4S)-4-hydroxy-2-oxoglutarate aldolase: P73_2940.

## Further reactions
* D-Fructose 6-phosphate => D-Fructose 1,6-bisphosphate. ATP + D-Fructose 6-phosphate <=> ADP + D-Fructose 1,6-bisphosphate (R00756, EC 2.7.1.11). Catalysed by 6-phosphofructokinase 2: P73_3598.
* D-Fructose 1,6-bisphosphate <=> D-Glyceraldehyde 3-phosphate. D-Fructose 1,6-bisphosphate <=> Glycerone phosphate + D-Glyceraldehyde 3-phosphate (R01068, EC 4.1.2.13). Catalysed by fructose-bisphosphate aldolase, class I: P73_1707.
* D-Ribose 5-phosphate <=> 5-Phospho-alpha-D-ribose 1-diphosphate. ATP + D-Ribose 5-phosphate <=> AMP + 5-Phospho-alpha-D-ribose 1-diphosphate (R01049, EC 2.7.6.1). Catalysed by ribose-phosphate pyrophosphokinase: P73_4646, P73_3644.
* D-Xylulose 5-phosphate => D-Glyceraldehyde 3-phosphate. D-Xylulose 5-phosphate + Orthophosphate <=> Acetyl phosphate + D-Glyceraldehyde 3-phosphate + H2O (R01621, EC 4.1.2.9). Catalysed by xylulose-5-phosphate/fructose-6-phosphate phosphoketolase: P73_4324.
* D-Fructose 1,6-bisphosphate => D-Fructose 6-phosphate. D-Fructose 1,6-bisphosphate + H2O <=> D-Fructose 6-phosphate + Orthophosphate (R00762, EC 3.1.3.11). Catalysed by fructose-1,6-bisphosphatase II / sedoheptulose-1,7-bisphosphatase: glpX (P73_3322).
* alpha-D-Glucose 6-phosphate <=> beta-D-Fructose 6-phosphate (R02740, EC 5.3.1.9). Catalysed by glucose-6-phosphate isomerase: pgi.
* D-Gluconic acid => 6-Phospho-D-gluconate. ATP + D-Gluconic acid <=> ADP + 6-Phospho-D-gluconate (R01737, EC 2.7.1.12). Catalysed by gluconokinase: P73_2262.
* D-Gluconic acid => 2-Keto-D-gluconic acid. D-Gluconic acid + FAD <=> 2-Keto-D-gluconic acid + FADH2 (R01741, EC 1.1.99.3). Catalysed by gluconate 2-dehydrogenase alpha chain: P73_2426; gluconate 2-dehydrogenase gamma chain: P73_2427.
* D-Glycerate => 2-Phospho-D-glycerate. D-Glycerate + ATP <=> 2-Phospho-D-glycerate + ADP (R08572, EC 2.7.1.165). Catalysed by glycerate 2-kinase: P73_3103, P73_1551.
* D-Glucono-1,5-lactone => D-Gluconic acid. D-Glucono-1,5-lactone + H2O <=> D-Gluconic acid (R01519, EC 3.1.1.17). Catalysed by gluconolactonase: P73_2059.
* D-Ribose <=> D-Ribose 5-phosphate. ATP + D-Ribose <=> ADP + D-Ribose 5-phosphate (R01051, EC 2.7.1.15). Catalysed by ribokinase: P73_0223.
* alpha-D-Ribose 1-phosphate <=> D-Ribose 5-phosphate (R01057, EC 5.4.2.2, 5.4.2.7). Catalysed by phosphoglucomutase: P73_3062; phosphopentomutase: P73_0886.
* 2-Deoxy-D-ribose 1-phosphate <=> 2-Deoxy-D-ribose 5-phosphate (R02749, EC 5.4.2.7). Catalysed by phosphopentomutase: P73_0886.
* 2-Deoxy-D-ribose 5-phosphate <=> D-Glyceraldehyde 3-phosphate. 2-Deoxy-D-ribose 5-phosphate <=> D-Glyceraldehyde 3-phosphate + Acetaldehyde (R01066, EC 4.1.2.4). Catalysed by deoxyribose-phosphate aldolase: P73_0793.
* Deoxyribose <=> 2-Deoxy-D-ribose 5-phosphate. 2-Deoxy-D-ribose 5-phosphate + ADP <=> Deoxyribose + ATP (R02750, EC 2.7.1.15). Catalysed by ribokinase: P73_0223.
* D-Glucose => D-Glucono-1,5-lactone. D-Glucose + Ubiquinone <=> D-Glucono-1,5-lactone + Ubiquinol (R06620, EC 1.1.5.2). Catalysed by quinoprotein glucose dehydrogenase: P73_4333.
* D-Ribose 1,5-bisphosphate => 5-Phospho-alpha-D-ribose 1-diphosphate. D-Ribose 1,5-bisphosphate + ATP <=> 5-Phospho-alpha-D-ribose 1-diphosphate + ADP (R06836, EC 2.7.4.23). Catalysed by ribose 1,5-bisphosphokinase: P73_0816.

## Modules complete in this genome
* Pentose phosphate pathway (Pentose phosphate cycle) (M00004)
* PRPP biosynthesis, ribose-5P => PRPP (M00005)
* Pentose phosphate pathway, oxidative phase, glucose-6P => ribulose-5P (M00006)
* Pentose phosphate pathway, non-oxidative phase, fructose-6P => ribose-5P (M00007)
* Entner-Doudoroff pathway, glucose-6P => glyceraldehyde-3P + pyruvate (M00008)
